# Taurine and hypotaurine metabolism - Achromobacter veterisilvae
KEGG pathway avh00430
Organism: Achromobacter veterisilvae (Prokaryotes > Bacteria > Betaproteobacteria > Achromobacter)
Derived from the reference map by orthology, which does not show that the pathway is active here.
Only part of this genome's gene assignments is listed here.
Class: Metabolism > Metabolism of other amino acids

## Reactions
  Sulfoacetaldehyde => Acetyl phosphate + Sulfite. Sulfoacetaldehyde + Orthophosphate <=> Acetyl phosphate + Sulfite (R05651, EC 2.3.3.15). Catalysed by sulfoacetaldehyde acetyltransferase: xsc (WHX56_18400).
  Taurine => 5-L-Glutamyl-taurine. (5-L-Glutamyl)-peptide + Taurine <=> Peptide + 5-L-Glutamyl-taurine (R01687, EC 2.3.2.2). Catalysed by gamma-glutamyltranspeptidase / glutathione hydrolase: WHX56_11535.
